# Protein biosynthesis > ribosome biogenesis > large ribosomal subunit (LSU) > LSU proteome > component RPL17

Organism: Punica granatum
Source: MapMan bin assignment (PLAZA 5.0)

Genes assigned to this bin (2):
- PGR102G0740
- PGR119G1520

Identifier: 17.1.2.1.17
Parent bin: Protein biosynthesis > ribosome biogenesis > large ribosomal subunit (LSU) > LSU proteome
